Phosphatidylglycerol biosynthesis in Fusarium napiforme

Class: Phospholipid metabolism. Proteins placed by automatic annotation (unreviewed entries).

Sub-pathway: phosphatidylglycerol from CDP-diacylglycerol
Step 1 of 2: CDP-diacylglycerol--glycerol-3-phosphate 1-phosphatidyltransferase (EC 2.7.8.5). Genes: FNAPI_7058 (A0A8H5JBR9)
  a CDP-1,2-diacyl-sn-glycerol + sn-glycerol 3-phosphate = a 1,2-diacyl-sn-glycero-3-phospho-(1'-sn-glycero-3'-phosphate) + CMP + H(+) [RHEA:12593]
